Organism: Spirodela polyrhiza
Source: MapMan bin assignment (MapMan store resource 545)

Alpha (2):
spipo11g0039200, spipo8g0033500

Beta (4):
spipo3g0042000, spipo16g0046000, spipo22g0010700, spipo1g0030700

MapMan bin: Carbohydrate metabolism > starch metabolism > degradation > hydrolysis and phosphorolysis > amylase activities
Identifier: 3.2.3.3.1
Parent bin: Carbohydrate metabolism > starch metabolism > degradation > hydrolysis and phosphorolysis
Child terms with annotated genes: Carbohydrate metabolism > starch metabolism > degradation > hydrolysis and phosphorolysis > amylase activities > alpha amylase (2); Carbohydrate metabolism > starch metabolism > degradation > hydrolysis and phosphorolysis > amylase activities > beta amylase (4)
